MapMan bin: DNA damage response > DNA repair polymerase activities > DNA polymerase eta (POLH)
Species: Dioscorea dumetorum
Database: MapMan bin assignment (PLAZA 5.0)
Identifier: 14.2.1
Parent bin: DNA damage response > DNA repair polymerase activities

Genes assigned to this bin (2):
- DDU822G0003
- DDU693G0089
